S-adenosyl-L-methionine biosynthesis in Corallococcus aberystwythensis

Class: Amino-acid biosynthesis. Proteins placed by automatic annotation (unreviewed entries).

Sub-pathway: S-adenosyl-L-methionine from L-methionine
Step 1 of 1: methionine adenosyltransferase (EC 2.5.1.6). Genes: metK (D7W81_26195, A0A3A8Q581)
  L-methionine + ATP + H2O = S-adenosyl-L-methionine + phosphate + diphosphate [RHEA:21080]
